Capsule polysaccharide biosynthesis in Streptococcus sinensis

Class: Capsule biogenesis. Proteins placed by automatic annotation (unreviewed entries).

Member: non-specific protein-tyrosine kinase (EC 2.7.10.2). Genes: SSIN_1894 (A0A0A0DE45)
  L-tyrosyl-[protein] + ATP = O-phospho-L-tyrosyl-[protein] + ADP + H(+) [RHEA:10596]
Member: protein-tyrosine-phosphatase (EC 3.1.3.48). Genes: SSIN_1896 (A0A0A0DCH0)
  O-phospho-L-tyrosyl-[protein] + H2O = L-tyrosyl-[protein] + phosphate [RHEA:10684]
Other members. Genes: SSIN_1895 (A0A0A0DE95)
